Organism: Digitaria exilis
Source: MapMan bin assignment (PLAZA 5.0)

Genes assigned to this bin (1):
- Dexi6A01G0019470

MapMan bin: Cell wall organisation > cutin and suberin > export > cuticular lipid transfer accessory factor (LTPG)
Identifier: 21.9.4.4
Parent bin: Cell wall organisation > cutin and suberin > export
